MapMan bin: Vesicle trafficking > Golgi-ER retrograde trafficking > Coat protein I (COPI) coatomer machinery > coat protein complex > subunit beta2
Species: Prasinoderma coloniale
Database: MapMan bin assignment (PLAZA 5.0)
Identifier: 22.2.1.1.2
Parent bin: Vesicle trafficking > Golgi-ER retrograde trafficking > Coat protein I (COPI) coatomer machinery > coat protein complex

Genes assigned to this bin (1):
- PRCOL_00001015
